Organism: Beta vulgaris
Source: MapMan bin assignment (PLAZA 5.0)

Genes assigned to this bin (1):
- EL10Ac4g08256

MapMan bin: Chromatin organisation > DNA methylation > RNA-independent DNA methylation > BRAT1-BRP1 anti-silencing regulator complex > component BRP1
Identifier: 12.5.2.6.2
Parent bin: Chromatin organisation > DNA methylation > RNA-independent DNA methylation > BRAT1-BRP1 anti-silencing regulator complex
